Pentose phosphate pathway in Faucicola atlantae

Class: Carbohydrate degradation. Proteins placed by automatic annotation (unreviewed entries).

Sub-pathway: D-ribose 5-phosphate from D-ribulose 5-phosphate (non-oxidative stage)
Step 1 of 1: ribose-5-phosphate isomerase (EC 5.3.1.6). Genes: rpiA (A9306_06275, A0A1B8QGU3)
  aldehydo-D-ribose 5-phosphate = D-ribulose 5-phosphate [RHEA:14657]

Sub-pathway: D-glyceraldehyde 3-phosphate and beta-D-fructose 6-phosphate from D-ribose 5-phosphate and D-xylulose 5-phosphate (non-oxidative stage)
Step 2 of 3: transaldolase (EC 2.2.1.2). Genes: A9306_07475 (A0A1B8QES7)
  D-sedoheptulose 7-phosphate + D-glyceraldehyde 3-phosphate = D-erythrose 4-phosphate + beta-D-fructose 6-phosphate [RHEA:17053]
